Pathway: Spliceosome - Venturia canescens
KEGG pathway vcan03040
Organism: Venturia canescens (Eukaryotes > Animals > Insects > Hymenoptera)
Projected from a reference pathway through KEGG orthologs, so not all of it need apply to this organism.
Class: Genetic Information Processing > Transcription

Genes:
  122405646: U1 spliceosomal RNA [K14276]
  122405654: U1 spliceosomal RNA [K14276]
  122405655: U1 spliceosomal RNA [K14276]
  122412862: U1 spliceosomal RNA [K14276]
  122405647: U2 spliceosomal RNA [K14277]
  122405656: U2 spliceosomal RNA [K14277]
  122405657: U2 spliceosomal RNA [K14277]
  122418562: U2 spliceosomal RNA [K14277]
  122418564: U2 spliceosomal RNA [K14277]
  122418565: U2 spliceosomal RNA [K14277]
  122418566: U2 spliceosomal RNA [K14277]
  122418572: U2 spliceosomal RNA [K14277]
  122418573: U2 spliceosomal RNA [K14277]
  122418574: U2 spliceosomal RNA [K14277]
  122418575: U2 spliceosomal RNA [K14277]
  122405648: U4 spliceosomal RNA [K14278]
  122417676: U4 spliceosomal RNA [K14278]
  122411763: U5 spliceosomal RNA [K14279]
  122416687: U5 spliceosomal RNA [K14279]
  122416688: U5 spliceosomal RNA [K14279]
  122411751: U6 spliceosomal RNA [K14280]
  122411752: U6 spliceosomal RNA [K14280]
  122417677: U6 spliceosomal RNA [K14280]
  Prp5 (122414066): probable ATP-dependent RNA helicase DDX46 isoform X1 [K12811; EC 5.6.2.7]
  Hel25E (122411511): ATP-dependent RNA helicase WM6 [K12812; EC 5.6.2.7]
  l(2)37Cb (122416469): probable pre-mRNA-splicing factor ATP-dependent RNA helicase mog-4 [K12813; EC 5.6.2.6]
  l(1)G0007 (122409044): pre-mRNA-splicing factor ATP-dependent RNA helicase PRP16 [K12815; EC 5.6.2.6]
  122408326: pre-mRNA-processing factor 17 isoform X1 [K12816]
  Prp18 (122408246): pre-mRNA-splicing factor 18 isoform X1 [K12817]
  pea (122410649): ATP-dependent RNA helicase DHX8 [K12818; EC 5.6.2.6]
  Slu7 (122419564): pre-mRNA-splicing factor Slu7 [K12819]
  Dhx15 (122409047): putative pre-mRNA-splicing factor ATP-dependent RNA helicase PRP1 [K12820; EC 5.6.2.6]
  SmB (122410539): small nuclear ribonucleoprotein-associated protein [K11086]
  SmD1 (122418327): probable small nuclear ribonucleoprotein Sm D1 isoform X1 [K11087]
  SmD2 (122413270): probable small nuclear ribonucleoprotein Sm D2 [K11096]
  SmD3 (122411159): small nuclear ribonucleoprotein Sm D3 [K11088]
  SNRPG (122406759): probable small nuclear ribonucleoprotein G [K11099]
  snRNP-U1-70K (122405585): U1 small nuclear ribonucleoprotein 70 kDa [K11093]
  Prp40 (122412873): pre-mRNA-processing factor 40 homolog [K12821]
  122414040: RNA-binding protein 25 isoform X1 [K12822]
  122414107: ATP-dependent RNA helicase p62-like isoform X1 [K12823; EC 5.6.2.7]
  122414479: ATP-dependent RNA helicase dbp2-like [K12823; EC 5.6.2.7]
  122414480: ATP-dependent RNA helicase dbp2-like isoform X1 [K12823; EC 5.6.2.7]
  122410182: transcription elongation regulator 1-like [K12824]
  122408252: RNA-binding protein cabeza-like isoform X1 [K13098]
  U2A (122419428): probable U2 small nuclear ribonucleoprotein A' [K11092]
  snf (122405638): U1 small nuclear ribonucleoprotein [K11094]
  Sf3a1 (122417438): splicing factor 3A subunit 1 [K12825]
  Sf3a2 (122408415): splicing factor 3A subunit 2 [K12826]
  noi (122417171): splicing factor 3A subunit 3 [K12827]
  Sf3b1 (122409298): splicing factor 3B subunit 1 isoform X1 [K12828]
  Sf3b2 (122408741): splicing factor 3B subunit 2 [K12829]
  Sf3b3 (122413408): splicing factor 3B subunit 3 [K12830]
  Spx (122408563): splicing factor 3B subunit 4 [K12831]
  Sf3b6 (122418039): splicing factor 3B subunit 6 [K12833]
  Phf5a (122408735): PHD finger-like domain-containing protein 5A [K12834]
  122408594: ATP-dependent RNA helicase DDX42 [K12835; EC 5.6.2.7]
  U2af38 (122406956): splicing factor U2af 38 kDa subunit [K12836]
  U2af50 (122419490): splicing factor U2AF 50 kDa subunit isoform X1 [K12837]
  122417856: poly(U)-binding-splicing factor half pint-like isoform X1 [K12838]
  122417900: poly(U)-binding-splicing factor half pint-like isoform X1 [K12838]
  Spf30 (122410552): survival of motor neuron-related-splicing factor 30 [K12839]
  Spf45 (122411312): splicing factor 45 [K12840]
  scaf6 (122413089): calcium homeostasis endoplasmic reticulum protein [K12841]
  122417706: U2 snRNP-associated SURP motif-containing protein isoform X1 [K12842]
  122409830: U6 snRNA-associated Sm-like protein LSm2 [K12621]
  LSm3 (122411618): U6 snRNA-associated Sm-like protein LSm3 [K12622]
  122410843: U6 snRNA-associated Sm-like protein LSm4 [K12623]
  122417646: U6 snRNA-associated Sm-like protein LSm5 [K12624]
  122415086: U6 snRNA-associated Sm-like protein LSm6 [K12625]
  LSm7 (122408228): U6 snRNA-associated Sm-like protein LSm7 [K12626]
  122407090: U6 snRNA-associated Sm-like protein LSm8 [K12627]
  Prp3 (122406898): U4/U6 small nuclear ribonucleoprotein Prp3 [K12843]
  U4-U6-60K (122405995): U4/U6 small nuclear ribonucleoprotein Prp4 isoform X1 [K12662]
  122408683: peptidyl-prolyl cis-trans isomerase H [K09567; EC 5.2.1.8]
  Prp31 (122410101): U4/U6 small nuclear ribonucleoprotein Prp31 [K12844]
  hoip (122414345): NHP2-like protein 1 homolog [K12845]
  ytr (122411947): U4/U6.U5 small nuclear ribonucleoprotein 27 kDa protein [K12846]
  Usp39 (122409356): U4/U6.U5 tri-snRNP-associated protein 2 [K12847]
  122417030: U4/U6.U5 tri-snRNP-associated protein 1 [K11984]
  122406214: zinc finger matrin-type protein 2 [K12848]
  Prp38 (122412162): pre-mRNA-splicing factor 38 [K12849]
  122410984: pre-mRNA-splicing factor 38B [K12850]
  122410964: 116 kDa U5 small nuclear ribonucleoprotein component isoform X1 [K12852]
  l(3)72Ab (122410676): putative U5 small nuclear ribonucleoprotein 200 kDa helicase isoform X1 [K12854; EC 5.6.2.6]
  Prp6 (122408146): pre-mRNA-processing factor 6 [K12855]
  Prp8 (122409048): pre-mRNA-processing-splicing factor 8 [K12856]
  122408089: U5 small nuclear ribonucleoprotein 40 kDa protein [K12857]
  122413485: probable ATP-dependent RNA helicase DDX23 [K12858; EC 5.6.2.7]
  Dim1 (122405977): thioredoxin-like protein 4A [K12859]
  122413327: pre-mRNA-processing factor 19-like [K10599; EC 2.3.2.27]
  Prp19 (122414981): pre-mRNA-processing factor 19-like [K10599; EC 2.3.2.27]
  Cdc5 (122407300): cell division cycle 5-like protein [K12860]
  BCAS2 (122406748): pre-mRNA-splicing factor SPF27 [K12861]
  Tango4 (122419273): pleiotropic regulator 1 [K12862]
  c12.1 (122408553): protein CWC15 homolog [K12863]
  122409780: beta-catenin-like protein 1 [K12864]
  122406597: heat shock protein 68-like [K03283]
  122411183: major heat shock 70 kDa protein Ab-like [K03283]
  122411255: major heat shock 70 kDa protein Ab-like [K03283]
  122413720: major heat shock 70 kDa protein Ba-like [K03283]
  Hsc70-4 (122414381): heat shock 70 kDa protein cognate 4 [K03283]
  PQBP1 (122415161): polyglutamine-binding protein 1 [K12865]
  122410769: WW domain-binding protein 11 [K12866]
  Bx42 (122412772): puff-specific protein Bx42 [K06063]
  fand (122411726): pre-mRNA-splicing factor syf1 homolog [K12867]
  122414232: pre-mRNA-splicing factor Syf2 isoform X1 [K12868]
  crn (122416150): protein crooked neck [K12869]
  122410245: pre-mRNA-splicing factor ISY1 homolog [K12870]
  Cypl (122417078): peptidyl-prolyl cis-trans isomerase-like 1 isoform X1 [K12733; EC 5.2.1.8]
  cyp33 (122406680): peptidyl-prolyl cis-trans isomerase E [K09564; EC 5.2.1.8]
  122419116: coiled-coil domain-containing protein 12 [K12871]
  122408717: pre-mRNA-splicing factor RBM22-like [K12872]
  122410290: pre-mRNA-splicing factor RBM22-like [K12872]
  l(1)10Bb (122414500): protein BUD31 homolog [K12873]
  122409592: RNA helicase aquarius [K12874]
  122408884: eukaryotic initiation factor 4A-III [K13025; EC 5.6.2.7]
  tsu (122413954): RNA-binding protein 8A [K12876]
  mago (122414439): protein mago nashi [K12877]
  Hpr1 (122415090): THO complex subunit 1 [K12878]
  tho2 (122405820): THO complex subunit 2 isoform X1 [K12879]
  tex (122407119): THO complex subunit 3 [K12880]
  Ref1 (122410216): THO complex subunit 4 [K12881]
  Cbp80 (122417192): nuclear cap-binding protein subunit 1 [K12882]
  Cbp20 (122411683): nuclear cap-binding protein subunit 2 [K12883]
  Hrb87F (122418516): heterogeneous nuclear ribonucleoprotein A1, A2/B1 homolog [K12741]
  HnRNP-K (122418527): heterogeneous nuclear ribonucleoprotein K isoform X1 [K12886]
  SF2 (122408572): serine/arginine-rich splicing factor 1A [K12890]
  SC35 (122415377): serine/arginine-rich splicing factor 2 [K12891]
  B52 (122418376): serine-arginine protein 55-like isoform X1 [K12893]
  122412797: serine/arginine-rich splicing factor 7-like isoform X1 [K12896]
  122407721: transformer-2 protein homolog beta-like isoform X1 [K12897]
